One subsystem of Chlorella Ohadii GEM (fayazsoleymani/c_ohadii_GEM), a genome-scale metabolic model of Chlorella ohadii: 6 reactions and 13 genes.
The model file names no subsystems; reactions are grouped by the subsystem or pathway that their identifiers have in BiGG, VMH, KEGG or MetaCyc, so a group may be only a fragment of its pathway.

1. magnesium protoporphyrin IX methyltransferase;S-adenosyl-L-methionine:Mg-protoporphyrin IX methyltransferase, EC 2.1.1.11
   Mg-protoporphyrin [cytoplasm] + S-adenosyl-L-methionine [cytoplasm] + 0.00303491 prot_KAI7840079.1 [0] -> S-adenosyl-L-homocysteine [cytoplasm] + magnesium-protoporphyrin IX 13-monomethyl ester [cytoplasm]
   Genes: KAI7840756.1

2. imidazole-glycerol-phosphate synthase;imidazole glycerol phosphate synthase, EC 4.3.2.10
   phosphoribulosylformimino-AICAR-phosphate [chloroplast] + L-glutamine [chloroplast] + 1.51677e-05 prot_KAI7840864.1 [0] -> D-erythro-1-(imidazol-4-yl)-glycerol 3-phosphate [chloroplast] + H+ [chloroplast] + L-glutamate [chloroplast] + 5-amino-1-(5-phospho-D-ribosyl)imidazole-4-carboxamide [chloroplast]
   Genes: KAI7840722.1

3. magnesium chelatase, EC 6.6.1.1
   Mg2+ [cytoplasm] + protoporphyrin IX [cytoplasm] + H2O [cytoplasm] + ATP [cytoplasm] -> pmet_RXN1F-20 [0]
   Genes: KAI7835947.1 and KAI7837357.1 and KAI7837358.1 and KAI7841366.1 and KAI7841367.1 and KAI7841831.1 and KAI7843691.1 and KAI7843692.1

4. N-acetylneuraminate-9-phosphate phosphatase, EC 3.1.3.29
   N-acetyl-beta-neuraminate 9-phosphate + H2O -> N-acetyl-beta-neuraminate + phosphate  (cytoplasm)
   Genes: KAI7844832.1

5. UDP-galactose:beta-xylose beta-1,4-galactosyltransferase, EC 2.4.1.133
   UDP-alpha-D-galactose + Core-Protein-L-Ser-Xyl -> CPD-8202 + UDP + H+  (cytoplasm)
   Genes: KAI7843013.1

6. methylthioalkylmalate dehydrogenase, EC 1.1.1.85
   NAD+ [mitochondrion] + 3-[(5'-methylsulfanyl)pentyl]malate [mitochondrion] + 1.01336e-05 prot_KAI7842066.1 [0] -> CO2 [mitochondrion] + NADH [mitochondrion] + 8-(methylsulfanyl)-2-oxooctanoate [mitochondrion]
   Genes: KAI7839151.1

Genes: KAI7840756.1, KAI7840722.1, KAI7835947.1, KAI7837357.1, KAI7837358.1, KAI7841366.1, KAI7841367.1, KAI7841831.1, KAI7843691.1, KAI7843692.1, KAI7844832.1, KAI7843013.1, KAI7839151.1

Subsystem: 3,8-divinyl-chlorophyllide a biosynthesis III (aerobic, light independent)